Pathway: Ubiquinone and other terpenoid-quinone biosynthesis - Acinetobacter baylyi
KEGG pathway aci00130
Organism: Acinetobacter baylyi (Prokaryotes > Bacteria > other Gammaproteobacteria > Acinetobacter)
Genes are placed on KEGG's reference pathway by orthology. The organism may not use every step.
Class: Metabolism > Metabolism of cofactors and vitamins

## Ubiquinone biosynthesis, prokaryotes, chorismate (+ polyprenyl-PP) => ubiquinol (module M00117, partly present)
1) Chorismate <=> 4-Hydroxybenzoate. 4-Hydroxybenzoate + Pyruvate <=> Chorismate (R01302, EC 4.1.3.40). Catalysed by chorismate lyase: ubiC (ACIAD2456).
2) 4-Hydroxybenzoate + all-trans-Polyprenyl diphosphate => 4-Hydroxy-3-polyprenylbenzoate. all-trans-Polyprenyl diphosphate + 4-Hydroxybenzoate <=> 4-Hydroxy-3-polyprenylbenzoate + Diphosphate (R05000, EC 2.5.1.39). Catalysed by 4-hydroxybenzoate polyprenyltransferase: ubiA (ACIAD2455).
3) 4-Hydroxy-3-polyprenylbenzoate => 2-Polyprenylphenol. Reaction R04985. No gene is listed for this step.
4) 2-Polyprenylphenol => 2-Polyprenyl-6-hydroxyphenol. 2-Polyprenylphenol + NADPH + H+ + Oxygen <=> 2-Polyprenyl-6-hydroxyphenol + NADP+ + H2O (R08768, EC 1.14.13.240). Catalysed by 2-polyprenylphenol 6-hydroxylase: ubiF (ACIAD1128).
5) 2-Polyprenyl-6-hydroxyphenol => 2-Polyprenyl-6-methoxyphenol. 2-Polyprenyl-6-hydroxyphenol + S-Adenosyl-L-methionine <=> 2-Polyprenyl-6-methoxyphenol + S-Adenosyl-L-homocysteine (R08769, EC 2.1.1.222). Catalysed by 2-polyprenyl-6-hydroxyphenyl methylase / 3-demethylubiquinone-9 3-methyltransferase: ubiG (ACIAD0044).
6) 2-Polyprenyl-6-methoxyphenol => 2-Methoxy-6-all-trans-polyprenyl-1,4-benzoquinol. 2-Polyprenyl-6-methoxyphenol + Oxygen <=> 2-Methoxy-6-all-trans-polyprenyl-1,4-benzoquinol + H2O (R12658, EC 1.14.13.-). Catalysed by 2-octaprenyl-6-methoxyphenol hydroxylase: ubiH (ACIAD1127).
7) 2-Methoxy-6-all-trans-polyprenyl-1,4-benzoquinol => 5-Methoxy-2-methyl-3-(all-trans-polyprenyl)benzene-1,4-diol. S-Adenosyl-L-methionine + 2-Methoxy-6-all-trans-polyprenyl-1,4-benzoquinol <=> S-Adenosyl-L-homocysteine + 5-Methoxy-2-methyl-3-(all-trans-polyprenyl)benzene-1,4-diol (R09737, EC 2.1.1.201). Catalysed by demethylmenaquinone methyltransferase / 2-methoxy-6-polyprenyl-1,4-benzoquinol methylase: ubiE (ACIAD0384).
8) 5-Methoxy-2-methyl-3-(all-trans-polyprenyl)benzene-1,4-diol => 3-Demethylubiquinol. 5-Methoxy-2-methyl-3-(all-trans-polyprenyl)benzene-1,4-diol + Reduced acceptor + Oxygen <=> 3-Demethylubiquinol + Acceptor + H2O (R12067, EC 1.14.99.60). Catalysed by 3-demethoxyubiquinol 3-hydroxylase: ACIAD2405.
9) 3-Demethylubiquinol => Ubiquinol. S-Adenosyl-L-methionine + 3-Demethylubiquinol <=> S-Adenosyl-L-homocysteine + Ubiquinol (R12657, EC 2.1.1.64). Catalysed by 2-polyprenyl-6-hydroxyphenyl methylase / 3-demethylubiquinone-9 3-methyltransferase: ubiG.

## Further reactions
  Chorismate <=> Isochorismate (R01717, EC 5.4.4.2). Catalysed by isochorismate synthase: entC (ACIAD2776).
  Demethylmenaquinol => Menaquinol. Demethylmenaquinol + S-Adenosyl-L-methionine <=> Menaquinol + S-Adenosyl-L-homocysteine (R09736, EC 2.1.1.163). Catalysed by demethylmenaquinone methyltransferase / 2-methoxy-6-polyprenyl-1,4-benzoquinol methylase: ubiE.
  Links 2-Polyprenyl-3-methyl-6-methoxy-1,4-benzoquinone and 2-Polyprenyl-3-methyl-5-hydroxy-6-methoxy-1,4-benzoquinone. 2-Polyprenyl-3-methyl-6-methoxy-1,4-benzoquinone + Reduced acceptor + Oxygen <=> 2-Polyprenyl-3-methyl-5-hydroxy-6-methoxy-1,4-benzoquinone + Acceptor + H2O (R08775, EC 1.14.13.-). Catalysed by 3-demethoxyubiquinol 3-hydroxylase: ACIAD2405.
  2-Polyprenyl-6-methoxyphenol + Oxygen <=> 2-Polyprenyl-6-methoxy-1,4-benzoquinone + H2O (R08773, EC 1.14.13.-). Catalysed by 2-octaprenyl-6-methoxyphenol hydroxylase: ubiH.
  2-Polyprenyl-6-methoxy-1,4-benzoquinone + S-Adenosyl-L-methionine <=> 2-Polyprenyl-3-methyl-6-methoxy-1,4-benzoquinone + S-Adenosyl-L-homocysteine (R08774). Catalysed by demethylmenaquinone methyltransferase / 2-methoxy-6-polyprenyl-1,4-benzoquinol methylase: ubiE.
